AGORA2 Mobilicoccus massiliensis DSM 29065: Nucleotide salvage pathway
Organism: Mobilicoccus massiliensis DSM 29065
4 reactions and 4 genes.
Reactions are grouped by the subsystem they have in other AGORA2 strains.

1. Adenine Phosphoribosyltransferase, EC 2.4.2.7, 2.4.2.8
   Adenine + 5-Phospho-alpha-D-ribose 1-diphosphate → AMP + Diphosphate  (cytoplasm)
   Genes: BN1197_RS14270

2. Guanine Phosphoribosyltransferase, EC 2.4.2.22, 2.4.2.7, 2.4.2.8
   Guanine + 5-Phospho-alpha-D-ribose 1-diphosphate → GMP + Diphosphate  (cytoplasm)
   Genes: BN1197_RS06870

3. Hypoxanthine Phosphoribosyltransferase (Hypoxanthine), EC 2.4.2.8
   Hypoxanthine + 5-Phospho-alpha-D-ribose 1-diphosphate → IMP + Diphosphate  (cytoplasm)
   Genes: BN1197_RS06870

4. uracil phosphoribosyltransferase, EC 2.4.2.9
   5-Phospho-alpha-D-ribose 1-diphosphate + uracil → Diphosphate + UMP  (cytoplasm)
   Genes: BN1197_RS13290 and BN1197_RS10520